Pskh1
Organism: Mus musculus (translated from human by orthology)
Identifier: Q91YA2
Protein name: Serine/threonine-protein kinase H1

Regulation collected from pathway and interaction resources:
- Binding partners, no direction known: Hsp90ab1 [HINT, IntAct, Lit-BM-17; PMID 32707033, 22939624]